Tetrahydrofolate biosynthesis in Pontibacillus litoralis JSM 072002

Class: Cofactor biosynthesis. Proteins placed by automatic annotation (unreviewed entries).

Sub-pathway: 2-amino-4-hydroxy-6-hydroxymethyl-7,8-dihydropteridine diphosphate from 7,8-dihydroneopterin triphosphate
Step 3 of 4: dihydroneopterin aldolase (EC 4.1.2.25). Genes: N784_09120 (A0A0A5HPI8)
  7,8-dihydroneopterin = 6-hydroxymethyl-7,8-dihydropterin + glycolaldehyde [RHEA:10540]
Step 4 of 4: 2-amino-4-hydroxy-6-hydroxymethyldihydropteridine diphosphokinase (EC 2.7.6.3). Genes: N784_09125 (A0A0A5G319)
  6-hydroxymethyl-7,8-dihydropterin + ATP = (7,8-dihydropterin-6-yl)methyl diphosphate + AMP + H(+) [RHEA:11412]

Sub-pathway: 7,8-dihydrofolate from 2-amino-4-hydroxy-6-hydroxymethyl-7,8-dihydropteridine diphosphate and 4-aminobenzoate
Step 1 of 2: dihydropteroate synthase (EC 2.5.1.15). Genes: N784_09115 (A0A0A5FXI4)
  (7,8-dihydropterin-6-yl)methyl diphosphate + 4-aminobenzoate = 7,8-dihydropteroate + diphosphate [RHEA:19949]

Sub-pathway: 5,6,7,8-tetrahydrofolate from 7,8-dihydrofolate
Step 1 of 1: dihydrofolate reductase (EC 1.5.1.3). Genes: N784_12420 (A0A0A5G9V6)
  (6S)-5,6,7,8-tetrahydrofolate + NADP(+) = 7,8-dihydrofolate + NADPH + H(+) [RHEA:15009]
